Organism: Manihot esculenta
Source: MapMan bin assignment (MapMan store resource 540)

Genes assigned to this bin (2):
- LOC110609789 (protein SMG7)
- LOC110629567 (protein SMG7)

MapMan bin: RNA processing > RNA homeostasis > NMD Nonsense-Mediated Decay > effector protein (SMG7)
Identifier: 16.4.6.6
Parent bin: RNA processing > RNA homeostasis > NMD Nonsense-Mediated Decay
